Adenosylcobalamin biosynthesis in Pseudoalteromonas tunicata D2

Class: Cofactor biosynthesis. Proteins placed by automatic annotation (unreviewed entries).

Sub-pathway: adenosylcobalamin from cob(II)yrinate a,c-diamide
Step 2 of 7: corrinoid adenosyltransferase (EC 2.5.1.17). Genes: PTD2_20092 (A4C9U4)
  2 cob(II)alamin + reduced [electron-transfer flavoprotein] + 2 ATP = 2 adenosylcob(III)alamin + 2 triphosphate + oxidized [electron-transfer flavoprotein] + 3 H(+) [RHEA:28671]
  2 cob(II)yrinate a,c diamide + reduced [electron-transfer flavoprotein] + 2 ATP = 2 adenosylcob(III)yrinate a,c-diamide + 2 triphosphate + oxidized [electron-transfer flavoprotein] + 3 H(+) [RHEA:11528]
Step 5 of 7: adenosylcobinamide-phosphate guanylyltransferase (EC 2.7.7.62); adenosylcobinamide kinase (EC 2.7.1.156). Genes: PTD2_20077 (A4C9U1)
  adenosylcob(III)inamide phosphate + GTP + H(+) = adenosylcob(III)inamide-GDP + diphosphate [RHEA:22712]
  adenosylcob(III)inamide + GTP = adenosylcob(III)inamide phosphate + GDP + H(+) [RHEA:15765]
  adenosylcob(III)inamide + ATP = adenosylcob(III)inamide phosphate + ADP + H(+) [RHEA:15769]
Step 7 of 7: adenosylcobinamide-GDP ribazoletransferase (EC 2.7.8.26). Genes: cobS (PTD2_20087, A4C9U3)
  alpha-ribazole + adenosylcob(III)inamide-GDP = adenosylcob(III)alamin + GMP + H(+) [RHEA:16049]
  alpha-ribazole 5'-phosphate + adenosylcob(III)inamide-GDP = adenosylcob(III)alamin 5'-phosphate + GMP + H(+) [RHEA:23560]

Sub-pathway: precorrin-2 from uroporphyrinogen III
Step 1 of 1: uroporphyrinogen-III C-methyltransferase (EC 2.1.1.107); precorrin-2 dehydrogenase (EC 1.3.1.76); sirohydrochlorin ferrochelatase (EC 4.99.1.4). Genes: cysG (PTD2_10283, A4CEE9)
  uroporphyrinogen III + 2 S-adenosyl-L-methionine = precorrin-2 + 2 S-adenosyl-L-homocysteine + H(+) [RHEA:32459]
  precorrin-2 + NAD(+) = sirohydrochlorin + NADH + 2 H(+) [RHEA:15613]
  siroheme + 2 H(+) = sirohydrochlorin + Fe(2+) [RHEA:24360]

Not placed at a step:
Other members. Genes: PTD2_14662 (A4CCJ7), cobQ (PTD2_10228, A4CED8)
